# External stimuli response > toxic compounds

Organism: Chenopodium quinoa
Source: MapMan bin assignment (PLAZA 5.0)

External stimuli response > toxic compounds > heavy metal (1):
LOC110709785

External stimuli response > toxic compounds > arsenic (22):
- AUR62008757
- AUR62010061
- AUR62025547
- AUR62026921
- AUR62036484
- AUR62040536
- AUR62041623
- AUR62042061
- AUR62043005
- LOC110684197 (protein IN2-1 homolog B-like)
- LOC110684616 (protein IN2-1 homolog B-like)
- LOC110689750 (glutathione gamma-glutamylcysteinyltransferase 3-like)
- LOC110689751 (glutathione gamma-glutamylcysteinyltransferase 3-like)
- LOC110689752 (glutathione gamma-glutamylcysteinyltransferase 1-like)
- LOC110694717 (thiosulfate sulfurtransferase 18-like)
- LOC110697982 (thiosulfate sulfurtransferase 16, chloroplastic-like)
- LOC110713869 (thiosulfate sulfurtransferase 16, chloroplastic-like)
- LOC110720037 (protein IN2-1 homolog B-like)
- LOC110724646 (thiosulfate sulfurtransferase 18)
- LOC110727974 (glutathione gamma-glutamylcysteinyltransferase 1-like)
- LOC110727975 (glutathione gamma-glutamylcysteinyltransferase 3-like)
- LOC110737804 (protein HIGH ARSENIC CONTENT 1, mitochondrial)

Identifier: 26.7
Parent bin: External stimuli response
Child terms with annotated genes: External stimuli response > toxic compounds > heavy metal (1); External stimuli response > toxic compounds > arsenic (22)
